NAD(+) biosynthesis in Pluralibacter gergoviae

Class: Cofactor biosynthesis. Proteins placed by automatic annotation (unreviewed entries).

Sub-pathway: iminoaspartate from L-aspartate (dehydrogenase route)
Step 1 of 1: aspartate dehydrogenase (EC 1.4.1.21). Genes: nadX (ABW06_17105, A0A0F0W3S1)
  L-aspartate + NADP(+) + H2O = oxaloacetate + NH4(+) + NADPH + H(+) [RHEA:11784]
  L-aspartate + NAD(+) + H2O = oxaloacetate + NH4(+) + NADH + H(+) [RHEA:11788]

Sub-pathway: iminoaspartate from L-aspartate (oxidase route)
Step 1 of 1: L-aspartate oxidase (EC 1.4.3.16). Genes: ABW06_16300 (A0A0F0W5B7)
  L-aspartate + O2 = iminosuccinate + H2O2 [RHEA:25876]

Sub-pathway: nicotinate D-ribonucleotide from nicotinate
Step 1 of 1: nicotinate phosphoribosyltransferase (EC 6.3.4.21). Genes: pncB (ABW06_06740, A0A0J5M1X7)
  5-phospho-alpha-D-ribose 1-diphosphate + nicotinate + ATP + H2O = nicotinate beta-D-ribonucleotide + ADP + phosphate + diphosphate [RHEA:36163]

Sub-pathway: deamido-NAD(+) from nicotinate D-ribonucleotide
Step 1 of 1: nicotinate-nucleotide adenylyltransferase (EC 2.7.7.18). Genes: nadD (ABW06_10085, A0A089PTT0)
  nicotinate beta-D-ribonucleotide + ATP + H(+) = deamido-NAD(+) + diphosphate [RHEA:22860]

Sub-pathway: NAD(+) from deamido-NAD(+) (ammonia route)
Step 1 of 1: NAD(+) synthase (EC 6.3.1.5). Genes: nadE (ABW06_03600, A0A0J5L7M6)
  deamido-NAD(+) + NH4(+) + ATP = AMP + diphosphate + NAD(+) + H(+) [RHEA:21188]

Sub-pathway: quinolinate from iminoaspartate
Step 1 of 1: quinolinate synthase (EC 2.5.1.72). Genes: nadA (ABW06_13860, A0A0J5L2U3)
  iminosuccinate + dihydroxyacetone phosphate = quinolinate + phosphate + 2 H2O + H(+) [RHEA:25888]

Not placed at a step:
Other members. Genes: ABW06_12285 (A0A0J5LVP9)
